L-isoleucine biosynthesis in Thioalkalivibrio sulfidiphilus HL-EbGr7

Class: Amino-acid biosynthesis. Proteins placed by automatic annotation (unreviewed entries).

Sub-pathway: 2-oxobutanoate from L-threonine
Step 1 of 1: threonine ammonia-lyase (EC 4.3.1.19). Genes: ilvA (Tgr7_2774, B8GNF7)
  L-threonine = 2-oxobutanoate + NH4(+) [RHEA:22108]

Sub-pathway: L-isoleucine from 2-oxobutanoate
Step 1 of 4: acetolactate synthase (EC 2.2.1.6). Genes: Tgr7_2157 (B8GUB7), Tgr7_2158 (B8GUB8)
  2 pyruvate + H(+) = (2S)-2-acetolactate + CO2 [RHEA:25249]
Step 3 of 4: dihydroxy-acid dehydratase (EC 4.2.1.9). Genes: ilvD (Tgr7_0578, B8GLS2)
  (2R,3R)-2,3-dihydroxy-3-methylpentanoate = (S)-3-methyl-2-oxopentanoate + H2O [RHEA:27694]
  (2R)-2,3-dihydroxy-3-methylbutanoate = 3-methyl-2-oxobutanoate + H2O [RHEA:24809]
Step 4 of 4: branched-chain-amino-acid transaminase (EC 2.6.1.42). Genes: ilvE (Tgr7_0464, B8GL44)
  L-valine + 2-oxoglutarate = 3-methyl-2-oxobutanoate + L-glutamate [RHEA:24813]
  L-leucine + 2-oxoglutarate = 4-methyl-2-oxopentanoate + L-glutamate [RHEA:18321]
  L-isoleucine + 2-oxoglutarate = (S)-3-methyl-2-oxopentanoate + L-glutamate [RHEA:24801]
